Organism: Modestobacter roseus. Proteins placed by automatic annotation (unreviewed entries).

Member: cytochrome-c oxidase (EC 7.1.1.9). Genes: JD78_00422 (A0A562IM16)
  4 Fe(II)-[cytochrome c] + O2 + 8 H(+)(in) = 4 Fe(III)-[cytochrome c] + 2 H2O + 4 H(+)(out) [RHEA:11436]

Pathway: oxidative phosphorylation (energy metabolism) in Modestobacter roseus.
